Terpenoid backbone biosynthesis in Arcobacter thermotolerans D2610
Subsystem of 1032071.3 (emmamglass/PATHGENN), a genome-scale metabolic model of Arcobacter thermotolerans D2610. It holds 12 reactions and 11 genes.
The model file names no subsystems; reactions are grouped by the subsystem or pathway that their identifiers have in BiGG, VMH, KEGG or MetaCyc, so a group may be only a fragment of its pathway.
Identifiers like acre:ACRYA_1275 are KEGG genes, often of other species, which seem to stand in for this genome's matching genes.

1. (E)-4-hydroxy-3-methylbut-2-en-1-yl-diphosphate:oxidized ferredoxin (rxn32619_c), EC 1.17.7.1
   2-C-methyl-D-erythritol2-4-cyclodiphosphate + 2 H+ + 2 Reducedferredoxin ⇌ 1-Hydroxy-2-methyl-2-butenyl 4-diphosphate + H2O + 2 Oxidizedferredoxin  (cytosol)
   Genes: acre:ACRYA_1275

2. (E)-4-hydroxy-3-methylbut-2-en-1-yl diphosphate reductase (rxn26481_c), EC 1.17.1.2
   NADH + H+ + 1-Hydroxy-2-methyl-2-butenyl 4-diphosphate → H2O + NAD + DMAPP  (cytosol)
   Genes: piv:NCTC13079_00754 or acre:ACRYA_0225 or sth:STH1670

3. (2E,6E)-farnesyl diphosphate synthetase (rxn38135_c), EC 2.5.1.1
   Isopentenyldiphosphate + DMAPP → PPi + H+ + Geranyldiphosphate  (cytosol)
   Genes: acre:ACRYA_1322

4. (2E,6E)-farnesyl diphosphate synthase (rxn38104_c), EC 2.5.1.10
   Geranyldiphosphate + Isopentenyldiphosphate → Farnesyldiphosphate + PPi + H+  (cytosol)
   Genes: acre:ACRYA_1322

5. Trans,Trans-Farnesyl-Diphosphate:Isopentenyl-Diphosphate Farnesyltranstransferase (rxn38099_c), EC 2.5.1.29
   Isopentenyldiphosphate + Farnesyldiphosphate → Geranylgeranyl diphosphate + PPi + H+  (cytosol)
   Genes: acre:ACRYA_1322

6. (2E,6E)-Farnesyl-Diphosphate:Isopentenyl-Diphosphate Farnesyltranstransferase (Adding 5 Isopentenyl Units) (rxn09037_c), EC 2.5.1.90
   5 Isopentenyldiphosphate + Farnesyldiphosphate → 5 PPi + 5 H+ + Farnesylfarnesylgeraniol  (cytosol)
   Genes: acre:ACRYA_0391

7. (E)-4-hydroxy-3-methylbut-2-en-1-yl diphosphate reductase (rxn19956_c), EC 1.17.1.2
   NADPH + H+ + 1-Hydroxy-2-methyl-2-butenyl 4-diphosphate → Isopentenyldiphosphate + H2O + NADP  (cytosol)
   Genes: piv:NCTC13079_00754 or acre:ACRYA_0225 or sth:STH1670

8. Di-Trans,Poly-Cis-Decaprenyl-Diphosphate:Isopentenyl-Diphosphate (rxn32376_c), EC 2.5.1.31
   trans,trans,cis-Geranylgeranyl diphosphate + 7 Isopentenyldiphosphate → 7 PPi + 7 H+ + Bactoprenyl diphosphate  (cytosol)
   Genes: acre:ACRYA_0165

9. CAAX protease (rxn16686_c), EC 3.4.22.-, 3.4.24.84
   S-Farnesyl protein + H2O ⇌ Peptide + Protein C-terminal S-farnesyl-L-cysteine  (cytosol)
   Genes: acre:ACRYA_0997

10. 2-C-methyl-D-erythritol 2,4-cyclodiphosphate synthase (rxn28646_c), EC 4.6.1.12
   CMP + 2-C-methyl-D-erythritol2-4-cyclodiphosphate → 2-phospho-4--cytidine5-diphospho-2-C-methyl-D-erythritol  (cytosol)
   Genes: acre:ACRYA_1900

11. Cdp-Me Kinase (rxn27525_c), EC 2.7.1.148
   ATP + 4--cytidine5-diphospho-2-C-methyl-D-erythritol ⇌ ADP + H+ + 2-phospho-4--cytidine5-diphospho-2-C-methyl-D-erythritol  (cytosol)
   Genes: acre:ACRYA_1696

12. 1-Deoxy-D-xylulose-5-phosphate isomeroreductase (rxn19646_c), EC 1.1.1.267
   NADP + 2-C-methyl-D-erythritol4-phosphate ⇌ NADPH + H+ + 1-deoxy-D-xylulose5-phosphate  (cytosol)
   Genes: acre:ACRYA_1818

Genes: acre:ACRYA_1275, piv:NCTC13079_00754, acre:ACRYA_0225, sth:STH1670, acre:ACRYA_1322, acre:ACRYA_0997, acre:ACRYA_1900, acre:ACRYA_0391, acre:ACRYA_1696, acre:ACRYA_1818, acre:ACRYA_0165